col4a1
Organism: Danio rerio

Receptors in cell-cell communication lists:
ITGA10_ITGB1: listed by CellChatDB; COLLAGEN signalling; ecm-receptor; KEGG: mmu04512
ITGA11_ITGB1: listed by CellChatDB; COLLAGEN signalling; ecm-receptor; KEGG: mmu04512
ITGA1_ITGB1: listed by CellChatDB; COLLAGEN signalling; ecm-receptor; KEGG: mmu04512
ITGA2_ITGB1: listed by CellChatDB; COLLAGEN signalling; ecm-receptor; KEGG: mmu04512
ITGA3_ITGB1: listed by CellChatDB; COLLAGEN signalling; ecm-receptor; KEGG: mmu04512
ITGA9_ITGB1: listed by CellChatDB; COLLAGEN signalling; ecm-receptor; KEGG: mmu04512
adgrg6 (Adhesion G protein-coupled receptor G6): listed by ConnectomeDB2025; inferred from the human pair; PMID 25118328
cd44a: listed by CellChatDB; COLLAGEN signalling; ecm-receptor; KEGG: mmu04512
cd44b: listed by CellChatDB; COLLAGEN signalling; ecm-receptor; KEGG: mmu04512
ddr1: listed by ConnectomeDB2025; inferred from the human pair; PMID 9659900
ddr2b: listed by ConnectomeDB2025; inferred from the human pair; PMID 9659900
itga1: listed by ConnectomeDB2025; inferred from the human pair; PMID 8223488
itga2.2: listed by ConnectomeDB2025; inferred from the human pair; PMID 10381815, 33026975
itgav+itgb8: listed by CellChatDB; COLLAGEN signalling; ecm-receptor; KEGG: mmu04512
itgb1a: listed by ConnectomeDB2025; inferred from the human pair; PMID 10381815, 8223488
itgb8: listed by ConnectomeDB2025; inferred from the human pair; PMID 7542940
sdc4: listed by CellChatDB; COLLAGEN signalling; ecm-receptor; KEGG: mmu04512